One subsystem of EMBL GEMs Novosphingobium lentum NBRC 107847, a genome-scale metabolic model of Novosphingobium lentum NBRC 107847: 19 reactions and 20 genes.
The model file names no subsystems; reactions are grouped by the subsystem or pathway that their identifiers have in BiGG, VMH, KEGG or MetaCyc, so a group may be only a fragment of its pathway.

- Ethanol + Nicotinamide adenine dinucleotide phosphate ⇌ Acetaldehyde + H+ + Nicotinamide adenine dinucleotide phosphate - reduced in the cytosol. Alcohol dehydrogenase (ethanol, NADP) (EC 1.1.1.1, 1.1.1.184, 1.1.1.2), encoded by WP_084356263.1.
- D-Glycerate 2-phosphate ⇌ H2O + Phosphoenolpyruvate in the cytosol. Enolase (EC 4.2.1.11), encoded by WP_068076733.1.
- ADP + H+ + Phosphoenolpyruvate → ATP + Pyruvate in the cytosol. Pyruvate kinase (EC 2.7.1.40), encoded by WP_068071083.1 or WP_068077794.1.
- D-Fructose 1,6-bisphosphate ⇌ Dihydroxyacetone phosphate + Glyceraldehyde 3-phosphate in the cytosol. Fructose-bisphosphate aldolase (EC 4.1.2.13), encoded by WP_068076436.1.
- Dihydroxyacetone phosphate ⇌ Glyceraldehyde 3-phosphate in the cytosol. Triose-phosphate isomerase (EC 5.3.1.1), encoded by WP_068075848.1 or WP_068076434.1.
- Glyceraldehyde 3-phosphate + Nicotinamide adenine dinucleotide + Phosphate ⇌ 3-Phospho-D-glyceroyl phosphate + H+ + Nicotinamide adenine dinucleotide - reduced in the cytosol. Glyceraldehyde-3-phosphate dehydrogenase (EC 1.2.1.59), encoded by WP_068076433.1.
- 3-Phospho-D-glycerate + ATP ⇌ 3-Phospho-D-glyceroyl phosphate + ADP in the cytosol. Phosphoglycerate kinase (EC 2.7.2.3), encoded by WP_068076434.1.
- D-Fructose 1,6-bisphosphate + H2O → D-Fructose 6-phosphate + Phosphate in the cytosol. Fructose-bisphosphatase (EC 3.1.3.11), encoded by WP_084355965.1.
- Beta D glucose 6 phosphate ⇌ D-Fructose 6-phosphate in the cytosol. Glucose 6 phosphate isomerase (EC 5.3.1.9), encoded by WP_068076402.1.
- D-Glucose 6-phosphate ⇌ D-Fructose 6-phosphate in the cytosol. Glucose-6-phosphate isomerase (EC 5.3.1.9), encoded by WP_068076402.1.
- ATP + D-Glucose → ADP + D-Glucose 6-phosphate + H+ in the cytosol. Hexokinase (D-glucose:ATP) (EC 2.7.1.2), encoded by WP_068076788.1.
- GTP + Oxaloacetate → CO2 + GDP + Phosphoenolpyruvate in the cytosol. PEPCK re (EC 4.1.1.32), encoded by WP_068076903.1.
- D-Glycerate 2-phosphate ⇌ 3-Phospho-D-glycerate in the cytosol. Phosphoglycerate mutase (EC 5.4.2.12), encoded by WP_068071408.1 or WP_068073317.1.
- Glycogen → Branching glycogen in the cytosol. 1,4-alpha-glucan branching enzyme (glycogen -> bglycogen) (EC 2.4.1.18), encoded by WP_068076601.1.
- Branching glycogen + Phosphate → D-Glucose 1-phosphate in the cytosol. Glycogen phosphorylase (EC 2.4.1.1), encoded by WP_084356133.1.
- ATP + D-Glucose 1-phosphate + H+ → ADPglucose + Diphosphate in the cytosol. Glucose-1-phosphate adenylyltransferase (EC 2.7.7.27), encoded by WP_068076244.1 or WP_068076600.1.
- ADPglucose → ADP + Glycogen + H+ in the cytosol. Glycogen synthase (ADPGlc) (EC 2.4.1.21), encoded by WP_068076599.1.
- Glycogen + Phosphate → D-Glucose 1-phosphate in the cytosol. Glycogen phosphorylase, encoded by WP_084356133.1.
- Branching glycogen → Glycogen in the cytosol. Glycogen debranching enzyme (bglycogen -> glycogen) (EC 2.4.1.18), encoded by WP_068076597.1.

Genes: WP_084356263.1, WP_068076733.1, WP_068076436.1, WP_084355965.1, WP_068076402.1, WP_068076433.1, WP_068076601.1, WP_084356133.1, WP_068076599.1, WP_068076597.1, WP_068076244.1, WP_068076600.1, WP_068076788.1, WP_068076903.1, WP_068076434.1, WP_068071408.1, WP_068073317.1, WP_068071083.1, WP_068077794.1, WP_068075848.1

Subsystem: Glycolysis / Gluconeogenesis